Protein export - Collimonas arenae
KEGG pathway care03060
Organism: Collimonas arenae (Prokaryotes > Bacteria > Betaproteobacteria > Collimonas)
Genes are placed on KEGG's reference pathway by orthology. The organism may not use every step.
Class: Genetic Information Processing > Folding, sorting and degradation

Genes
  LT85_0416: Preprotein translocase secY subunit [K03076]
  secE (LT85_0379): Preprotein translocase subunit SecE [K03073]
  LT85_3149: Preprotein translocase subunit SecG [K03075]
  secD (LT85_0844): Protein-export membrane protein SecD [K03072]
  secF (LT85_0845): Protein-export membrane protein SecF [K03074]
  LT85_0843: Preprotein translocase subunit YajC [K03210]
  yidC (LT85_5018): Inner membrane protein translocase component YidC [K03217]
  LT85_4479: Protein export cytoplasm protein SecA ATPase RNA helicase [K03070; EC 7.4.2.8]
  LT85_4615: Protein export cytoplasm chaperone protein (SecB, maintains protein to be exported in unfolded state) [K03071]
  LT85_4435: Signal recognition particle [K03106; EC 3.6.5.4]
  ftsY (LT85_0632): Signal recognition particle receptor protein FtsY [K03110]
  tatA (LT85_0581): Twin-arginine translocation protein TatA [K03116]
  tatB (LT85_0582): Twin-arginine translocation protein TatB [K03117]
  tatC (LT85_0583): Twin-arginine translocation protein TatC [K03118]
  LT85_1704: Signal peptidase I [K03100; EC 3.4.21.89]
  LT85_3781: Signal peptidase I [K03100; EC 3.4.21.89]
  LT85_1236: Lipoprotein signal peptidase [K03101; EC 3.4.23.36]
